Lanosterol biosynthesis in Capsella rubella

Class: Terpene metabolism. Proteins placed by automatic annotation (unreviewed entries).

Sub-pathway: lanosterol from farnesyl diphosphate
Step 1 of 3: squalene synthase (EC 2.5.1.21). Genes: CARUB_v10004929mg (R0F5H9)
  2 (2E,6E)-farnesyl diphosphate + NADH + H(+) = squalene + 2 diphosphate + NAD(+) [RHEA:32299]
  2 (2E,6E)-farnesyl diphosphate + NADPH + H(+) = squalene + 2 diphosphate + NADP(+) [RHEA:32295]
Step 2 of 3: squalene monooxygenase (EC 1.14.14.17). Genes: CARUB_v10000725mg (R0FET1), CARUB_v10003339mg (R0FJN4), CARUB_v10004574mg (R0GVT2), CARUB_v10000970mg (R0H719), CARUB_v10022880mg (R0HAC9), CARUB_v10003690mg (R0HGN1), CARUB_v10020127mg (R0IAA5)
  squalene + reduced [NADPH--hemoprotein reductase] + O2 = (S)-2,3-epoxysqualene + oxidized [NADPH--hemoprotein reductase] + H2O + H(+) [RHEA:25282]
